Methane metabolism - Aquidulcibacter paucihalophilus
KEGG pathway apah00680
Organism: Aquidulcibacter paucihalophilus (Prokaryotes > Bacteria > Alphaproteobacteria > Aquidulcibacter)
Genes are placed on KEGG's reference pathway by orthology. The organism may not use every step.
Class: Metabolism > Energy metabolism

## Serine biosynthesis, glycerate-3P => serine (module M00020, partly present)
1. 3-Phospho-D-glycerate => 3-Phosphonooxypyruvate. 3-Phospho-D-glycerate + NAD+ <=> 3-Phosphonooxypyruvate + NADH + H+ (R01513, EC 1.1.1.95). Catalysed by D-3-phosphoglycerate dehydrogenase / 2-oxoglutarate reductase: serA (KB221_10320).
2. 3-Phosphonooxypyruvate => O-Phospho-L-serine. O-Phospho-L-serine + 2-Oxoglutarate <=> 3-Phosphonooxypyruvate + L-Glutamate (R04173, EC 2.6.1.52). Catalysed by phosphoserine aminotransferase: KB221_04620.
3. O-Phospho-L-serine => L-Serine. Reaction R00582. No gene is listed for this step.

## Further reactions
  Glycine => L-Serine. 5,10-Methylenetetrahydrofolate + Glycine + H2O <=> Tetrahydrofolate + L-Serine (R00945, EC 2.1.2.1). Catalysed by glycine hydroxymethyltransferase: glyA (KB221_07620).
  2-Phospho-D-glycerate <=> Phosphoenolpyruvate. 2-Phospho-D-glycerate <=> Phosphoenolpyruvate + H2O (R00658, EC 4.2.1.11). Catalysed by enolase 1/2/3: eno (KB221_09460).
  Oxaloacetate => (S)-Malate. (S)-Malate + NAD+ <=> Oxaloacetate + NADH + H+ (R00342, EC 1.1.1.37). Catalysed by malate dehydrogenase: mdh (KB221_00700).
  Acetate <=> Acetyl-CoA. ATP + Acetate + CoA <=> AMP + Diphosphate + Acetyl-CoA (R00235, EC 6.2.1.1). Catalysed by acetyl-CoA synthetase: acs (KB221_03555), acsA (KB221_08395).
  (2R)-3-Sulfolactate => 3-Sulfopyruvate. (2R)-3-Sulfolactate + NAD+ <=> 3-Sulfopyruvate + NADH + H+ (R07136, EC 1.1.1.37). Catalysed by malate dehydrogenase: mdh.
  Glycerone phosphate <=> D-Fructose 1,6-bisphosphate. D-Fructose 1,6-bisphosphate <=> Glycerone phosphate + D-Glyceraldehyde 3-phosphate (R01068, EC 4.1.2.13). Catalysed by fructose-bisphosphate aldolase, class II: fba (KB221_04665).
  D-Fructose 1,6-bisphosphate => D-Fructose 6-phosphate. D-Fructose 1,6-bisphosphate + H2O <=> D-Fructose 6-phosphate + Orthophosphate (R00762, EC 3.1.3.11). Catalysed by fructose-1,6-bisphosphatase II / sedoheptulose-1,7-bisphosphatase: glpX (KB221_10090).
  L-Serine => 5,10-Methylenetetrahydromethanopterin. L-Serine + 5,6,7,8-Tetrahydromethanopterin <=> 5,10-Methylenetetrahydromethanopterin + Glycine + H2O (R09099, EC 2.1.2.1). Catalysed by glycine hydroxymethyltransferase: glyA.
  2-Phospho-D-glycerate <=> 3-Phospho-D-glycerate (R01518, EC 5.4.2.11). Catalysed by 2,3-bisphosphoglycerate-dependent phosphoglycerate mutase: gpmA (KB221_02715).
  Pyruvate => Phosphoenolpyruvate. ATP + Pyruvate + H2O <=> AMP + Phosphoenolpyruvate + Orthophosphate (R00199, EC 2.7.9.2). Catalysed by pyruvate, water dikinase: ppsA (KB221_08455).
  S-(Hydroxymethyl)glutathione => S-Formylglutathione. S-(Hydroxymethyl)glutathione + NAD+ <=> S-Formylglutathione + NADH + H+ (R06983, EC 1.1.1.284). Catalysed by S-(hydroxymethyl)glutathione dehydrogenase / alcohol dehydrogenase: KB221_04295.
  S-Formylglutathione => Formate. S-Formylglutathione + H2O <=> Formate + Glutathione (R00527, EC 3.1.2.12). Catalysed by S-formylglutathione hydrolase: fghA (KB221_04305).
